One subsystem of EMBL GEMs Trichococcus ilyis, a genome-scale metabolic model of Trichococcus ilyis: 3 reactions and 2 genes.
The model file names no subsystems; reactions are grouped by the subsystem or pathway that their identifiers have in BiGG, VMH, KEGG or MetaCyc, so a group may be only a fragment of its pathway.

1. Betaine-homocysteine S-methyltransferase, EC 2.1.1.5
   Glycine betaine + L-Homocysteine -> L-Methionine + N,N-Dimethylglycine  (cytosol)

2. DMGDH
   Flavin adenine dinucleotide oxidized + H2O + N,N-Dimethylglycine <-> Flavin adenine dinucleotide reduced + Formaldehyde + Sarcosine  (cytosol)

3. Glycine-cleavage complex, EC 1.4.4.2
   Glycine + H+ + Lipoylprotein -> CO2 + S Aminomethyldihydrolipoylprotein  (cytosol)
   Genes: WP_068623336.1 and WP_068623337.1

Genes: WP_068623336.1, WP_068623337.1

Subsystem: Glycine, serine and threonine metabolism